A KEGG organism pathway
Organism: Chimaeribacter arupi (Prokaryotes > Bacteria > Enterobacteria > Chimaeribacter)
Projected from a reference pathway through KEGG orthologs, so not all of it need apply to this organism.

## Genes
- gapA (P0E69_09910): glyceraldehyde-3-phosphate dehydrogenase [K00134; EC 1.2.1.12]

The pathway described above: Pathogenic Escherichia coli infection - Chimaeribacter arupi
KEGG pathway caru05130
Class: Human Diseases > Infectious disease: bacterial

Enteropathogenic E. coli (EPEC) and enterohemorrhagic E. coli (EHEC) are closely related pathogenic strains of Escherichia coli. The hallmark of EPEC/EHEC infections is induction of attaching and effacing (A/E) lesions that damage intestinal epithelial cells. The capacity to form A/E lesions is encoded mainly by the locus of enterocyte effacement (LEE) pathogenicity island. Tir, Map, EspF, EspG are known LEE-encoded effector proteins secreted via the type III secretion system, which is also LEE-encoded, into the host cell. EPEC and EHEC Tir's link the extracellular bacterium to the cell cytoskeleton. Map and EspF are involved in mitochondrion membrane permeabilization. EspG interacts with tubulins and stimulates microtubule destabilization. LEE-encoded adhesin or intimin (Eae) is exported via the general secretory pathway to the periplasm, where it is inserted into the outer membrane. In addition to Tir, two potential host cell-carried intimin receptors, beta1 integrin (ITGB1) and nucleolin (NCL), have so far been identified. The distinguishing feature of EHEC is the elaboration of Shiga-like toxin (Stx). Stx cleaves ribosomal RNA, thereby disrupting protein synthesis and killing the intoxicated epithelial or endothelial cells.
